Organism: Fusarium odoratissimum. Proteins placed by automatic annotation (unreviewed entries).

Sub-pathway: S-adenosyl-L-methionine from L-methionine
Step 1 of 1: methionine adenosyltransferase (EC 2.5.1.6). Genes: FOC4_g10014873 (N1R7B6)
  L-methionine + ATP + H2O = S-adenosyl-L-methionine + phosphate + diphosphate [RHEA:21080]

Not placed at a step:
Other members. Genes: FOC4_g10010355 (N1RHK1)

Pathway: S-adenosyl-L-methionine biosynthesis (amino-acid biosynthesis) in Fusarium odoratissimum.
